Organism: Bifidobacterium pseudolongum PV8-2. Proteins placed by automatic annotation (unreviewed entries).

Sub-pathway: dUMP from dCTP (dUTP route)
Step 2 of 2: dUTP diphosphatase (EC 3.6.1.23). Genes: dut (AH67_05960, A0A0A7IBD2)
  dUTP + H2O = dUMP + diphosphate + H(+) [RHEA:10248]

Pathway: dUMP biosynthesis (pyrimidine metabolism) in Bifidobacterium pseudolongum PV8-2.
